Proteasome - Thermococcus eurythermalis
KEGG pathway teu03050
Organism: Thermococcus eurythermalis (Prokaryotes > Archaea > Methanobacteriota > Thermococcus)
The steps and any description are KEGG's general ones. This genome's genes are matched to them by orthology.
Class: Genetic Information Processing > Folding, sorting and degradation

The proteasome is a protein-destroying apparatus involved in many essential cellular functions, such as regulation of cell cycle, cell differentiation, signal transduction pathways, antigen processing for appropriate immune responses, stress signaling, inflammatory responses, and apoptosis. It is capable of degrading a variety of cellular proteins in a rapid and timely fashion and most substrate proteins are modified by ubiquitin before their degradation by the proteasome. The proteasome is a large protein complex consisting of a proteolytic core called the 20S particle and ancillary factors that regulate its activity in various ways. The most common form is the 26S proteasome containing one 20S core particle and two 19S regulatory particles that enable the proteasome to degrade ubiquitinated proteins by an ATP-dependent mechanism. Another form is the immunoproteasome containing two 11S regulatory particles, PA28 alpha and PA28 beta, which are induced by interferon gamma under the conditions of intensified immune response. Other regulatory particles include PA28 gamma and PA200. Although PA28 gamma also belongs to a family of activators of the 20S proteasome, it is localized within the nucleus and forms a homoheptamer. PA28 gamma has been implicated in the regulation of cell cycle progression and apoptosis. PA200 has been identified as a large nuclear protein that stimulates proteasomal hydrolysis of peptides.

## Genes
  TEU_00915: nucleotidase [K03420]
  TEU_04825: proteasome subunit alpha [K03432; EC 3.4.25.1]
  TEU_05680: proteasome subunit beta [K03433; EC 3.4.25.1]
  TEU_01140: proteasome subunit beta [K03433; EC 3.4.25.1]
